Organism: Rattus norvegicus (translated from human by orthology)
Evidence: text mining, prediction, high-throughput screens or automatic expansion of pathway diagrams; not curated as such by hand

Text-mined or predicted regulation:
1. Phosphorylation at Ser35 by Gsk3b [KEA; PMID 17570479]; D4A5V8 [KEA; PMID 17570479]

Target: Kctd15
Identifier: B5DF44